Glyoxylate and dicarboxylate metabolism - Lonsdalea britannica
KEGG pathway lbq00630
Organism: Lonsdalea britannica (Prokaryotes > Bacteria > Enterobacteria > Lonsdalea)
The steps and any description are KEGG's general ones. This genome's genes are matched to them by orthology.
Class: Metabolism > Carbohydrate metabolism

Glyoxylate cycle (module M00012, partly present):
1. Acetyl-CoA + Oxaloacetate <=> Citrate. Citrate + CoA <=> Acetyl-CoA + H2O + Oxaloacetate (R00351, EC 2.3.3.1). Catalysed by citrate synthase: CKQ53_03805, CKQ53_10535.
2. Citrate <=> cis-Aconitate. Citrate <=> cis-Aconitate + H2O (R01325, EC 4.2.1.3). Catalysed by aconitate hydratase 2 / 2-methylisocitrate dehydratase: acnB (CKQ53_02290); aconitate hydratase A / 2-methylisocitrate dehydratase: acnA (CKQ53_12790).
3. cis-Aconitate <=> Isocitrate. Isocitrate <=> cis-Aconitate + H2O (R01900, EC 4.2.1.3). Catalysed by aconitate hydratase 2 / 2-methylisocitrate dehydratase: acnB; aconitate hydratase A / 2-methylisocitrate dehydratase: acnA.
4. Isocitrate => Glyoxylate. Reaction R00479. No gene is listed for this step.
5. Acetyl-CoA + Glyoxylate => (S)-Malate. Reaction R00472 or R00473 then R10612. No gene is listed for this step.
6. (S)-Malate <=> Oxaloacetate. (S)-Malate + NAD+ <=> Oxaloacetate + NADH + H+ (R00342, EC 1.1.1.37). Catalysed by malate dehydrogenase: CKQ53_07830.

Further reactions:
* Crotonoyl-CoA => (2S)-Ethylmalonyl-CoA. (2S)-Ethylmalonyl-CoA + NADP+ <=> Crotonoyl-CoA + CO2 + NADPH + H+ (R09291, EC 1.3.1.85). Catalysed by crotonyl-CoA carboxylase/reductase: ccrA (CKQ53_08765).
* 2-Phosphoglycolate => Glycolate. 2-Phosphoglycolate + H2O <=> Glycolate + Orthophosphate (R01334, EC 3.1.3.18). Catalysed by phosphoglycolate phosphatase: CKQ53_03690, CKQ53_16300.
* Hydrogen peroxide => Oxygen. 2 Hydrogen peroxide <=> Oxygen + 2 H2O (R00009, EC 1.11.1.6). Catalysed by catalase: CKQ53_01170, CKQ53_01205, CKQ53_10040.
* Glycine => L-Serine. 5,10-Methylenetetrahydrofolate + Glycine + H2O <=> Tetrahydrofolate + L-Serine (R00945, EC 2.1.2.1). Catalysed by glycine hydroxymethyltransferase: CKQ53_17810.
* Hydroxypyruvate => D-Glycerate. D-Glycerate + NAD+ <=> Hydroxypyruvate + NADH + H+ (R01388, EC 1.1.1.81). Catalysed by glyoxylate/hydroxypyruvate/2-ketogluconate reductase: CKQ53_05540.
* Hydroxypyruvate => D-Glycerate. D-Glycerate + NADP+ <=> Hydroxypyruvate + NADPH + H+ (R01392, EC 1.1.1.79, 1.1.1.81). Catalysed by glyoxylate/hydroxypyruvate/2-ketogluconate reductase: CKQ53_05540.
* Glycine => Ammonia. Glycine + Tetrahydrofolate + NAD+ <=> 5,10-Methylenetetrahydrofolate + Ammonia + CO2 + NADH + H+ (R01221, EC 1.4.1.27). Catalysed by glycine cleavage system P protein (glycine dehydrogenase): CKQ53_08120; dihydrolipoyl dehydrogenase: lpdA (CKQ53_02315); glycine cleavage system T protein (aminomethyltransferase): gcvT (CKQ53_08110); glycine cleavage system H protein: gcvH (CKQ53_08115).
* Formate <=> CO2. Formate + NAD+ <=> H+ + CO2 + NADH (R00519, EC 1.17.1.9). Catalysed by formate dehydrogenase: CKQ53_03075.
* Glycolate <=> Glyoxylate. Glycolate + NADP+ <=> Glyoxylate + NADPH + H+ (R00465, EC 1.1.1.79). Catalysed by glyoxylate/hydroxypyruvate/2-ketogluconate reductase: CKQ53_05540.
* L-Glutamate => L-Glutamine. ATP + L-Glutamate + Ammonia <=> ADP + Orthophosphate + L-Glutamine (R00253, EC 6.3.1.2). Catalysed by glutamine synthetase: glnA (CKQ53_04905).
* Acetate => Acetyl-CoA. ATP + Acetate + CoA <=> AMP + Diphosphate + Acetyl-CoA (R00235, EC 6.2.1.1). Catalysed by acetyl-CoA synthetase: acs (CKQ53_08395).
* 4-Hydroxy-2-oxoglutarate <=> Pyruvate + Glyoxylate (R00470, EC 4.1.3.42). Catalysed by 2-dehydro-3-deoxyphosphogluconate aldolase / (4S)-4-hydroxy-2-oxoglutarate aldolase: CKQ53_14825.
* N-Formylderivatives => Formate. 10-Formyltetrahydrofolate + H2O <=> Formate + Tetrahydrofolate (R00944, EC 3.5.1.10). Catalysed by formyltetrahydrofolate deformylase: purU (CKQ53_14250).

Modules complete in this genome:
* Glycine cleavage system (M00621)
